Two-component system - Rubinisphaera brasiliensis
KEGG pathway pbs02020
Organism: Rubinisphaera brasiliensis (Prokaryotes > Bacteria > Planctomycetota > Rubinisphaera)
Projected from a reference pathway through KEGG orthologs, so not all of it need apply to this organism.
Class: Environmental Information Processing > Signal transduction

[Interactions and regulation (reference wiring, genes placed by orthology)]
- Orthophosphate is linked to Plabr_3641 [phoR] (relation type not given).
- Plabr_3641 [phoR] activates Plabr_2419 [phoB] by phosphorylation.
- Plabr_2419 [phoB] induces expression of Plabr_3298 [ALP].
- Plabr_0943 [csrA] group (Plabr_0943 [csrA], Plabr_1382 [csrA], Plabr_0616 [csrA], Plabr_1022 [csrA], Plabr_1099 [csrA], Plabr_1532 [csrA], Plabr_2358 [csrA], Plabr_3592 [csrA]) induces expression of Plabr_1807 [barA].
- Plabr_2890 [glnD] activates Plabr_2567 [glnB]/Plabr_2891 [glnB].
- Plabr_1628 [glnG] induces expression of Plabr_0883 [glnA]/Plabr_1096 [glnA]/Plabr_1581 [glnA].
- The complex of Plabr_2253 [cheA] + Plabr_2255 [mcp] + Plabr_2254 [cheW] activates Plabr_0500 [cheY]/Plabr_1783 [cheY]/Plabr_3403 [cheY] and Plabr_1784 [cheB] by phosphorylation.
- Plabr_1784 [cheB] inhibits Plabr_2255 [mcp] by demethylation.
- Plabr_1785 [cheR] activates Plabr_2255 [mcp] by methylation.
- Plabr_2185 [regB] activates Plabr_4635 [regA] by phosphorylation.
- Plabr_4635 [regA] induces expression of Plabr_3052 [ccoNO], Plabr_3051 [ccoQ], Plabr_3050 [ccoP], Plabr_1583 [cydA] and Plabr_1582 [cydB].

[Genes]
- Plabr_3641: multi-sensor signal transduction histidine kinase [K07636; EC 2.7.13.3]
- Plabr_2419: two component transcriptional regulator, winged helix family [K07657]
- Plabr_3298: Alkaline phosphatase [K01077; EC 3.1.3.1]
- Plabr_1452: alkaline phosphatase D [K01113; EC 3.1.3.1]
- Plabr_3878: phosphodiesterase/alkaline phosphatase D-like protein [K01113; EC 3.1.3.1]
- Plabr_4307: alkaline phosphatase D [K01113; EC 3.1.3.1]
- Plabr_2424: phosphate binding protein [K02040]
- Plabr_4141: phosphate ABC transporter substrate-binding protein, PhoT family [K02040]
- Plabr_0103: peptidase S1 and S6 chymotrypsin/Hap [K04771; EC 3.4.21.107]
- Plabr_1601: PDZ/DHR/GLGF domain protein [K04771; EC 3.4.21.107]
- Plabr_1969: PDZ/DHR/GLGF domain protein [K04771; EC 3.4.21.107]
- Plabr_3704: peptidase S1 and S6 chymotrypsin/Hap [K04771; EC 3.4.21.107]
- Plabr_3719: protease Do [K04771; EC 3.4.21.107]
- Plabr_2105: protease Do [K04771; EC 3.4.21.107]
- Plabr_4682: PDZ/DHR/GLGF domain protein [K04771; EC 3.4.21.107]
- Plabr_4702: PDZ/DHR/GLGF domain protein [K04771; EC 3.4.21.107]
- Plabr_4785: HtrA2 peptidase [K04771; EC 3.4.21.107]
- Plabr_4003: peptidase S1 and S6 chymotrypsin/Hap [K04771; EC 3.4.21.107]
- Plabr_4703: peptidase S1 and S6 chymotrypsin/Hap [K04771; EC 3.4.21.107]
- Plabr_1023: flagellin domain protein [K02406]
- Plabr_1412: RNA polymerase, sigma 28 subunit, SigD/FliA/WhiG [K02405]
- Plabr_2467: MotA/TolQ/ExbB proton channel [K02556]
- Plabr_2264: cytochrome oxidase assembly [K02259; EC 1.17.99.9]
- Plabr_0001: Chromosomal replication initiator protein dnaA [K02313]
- Plabr_2243: Chromosomal replication initiator DnaA domain protein [K02313]
- Plabr_3070: PAS/PAC sensor signal transduction histidine kinase [K07698; EC 2.7.13.3]
- Plabr_2667: triphosphoribosyl-dephospho-CoA protein [K05966; EC 2.4.2.52]
- Plabr_0554: Phosphonate-transporting ATPase [K09697; EC 7.2.2.4]
- Plabr_1301: Sulfate-transporting ATPase [K09697; EC 7.2.2.4]
- Plabr_0553: Abortive infection protein [K09696]
- Plabr_1300: Abortive infection protein [K09696]
- Plabr_4137: Abortive infection protein [K09696]
- Plabr_1807: integral membrane sensor signal transduction histidine kinase [K07678; EC 2.7.13.3]
- Plabr_0943: carbon storage regulator [K03563]
- Plabr_1382: carbon storage regulator, CsrA [K03563]
- Plabr_0616: hypothetical protein [K03563]
- Plabr_1022: carbon storage regulator, CsrA [K03563]
- Plabr_1099: carbon storage regulator, CsrA [K03563]
- Plabr_1532: carbon storage regulator [K03563]
- Plabr_2358: carbon storage regulator, CsrA [K03563]
- Plabr_3592: carbon storage regulator [K03563]
- Plabr_1521: Flp/Fap pilin component [K02651]
- Plabr_0577: Flp/Fap pilin component [K02651]
- Plabr_1524: Flp pilus assembly protein CpaB [K02279]
- Plabr_4690: Flp pilus assembly protein CpaB [K02279]
- Plabr_1525: type II and III secretion system protein [K02280]
- Plabr_2278: type II and III secretion system protein [K02280]
- Plabr_1526: response regulator receiver protein [K02282]
- Plabr_3265: hypothetical protein [K02282]
- Plabr_2384: type II secretion system protein E [K02283; EC 7.4.2.8]
- Plabr_3266: type II secretion system protein E [K02283; EC 7.4.2.8]
- Plabr_4692: type II secretion system protein E [K02283; EC 7.4.2.8]
- Plabr_2385: Type II secretion system F domain protein [K12510]
- Plabr_3267: Type II secretion system F domain protein [K12510]
- Plabr_4693: Type II secretion system F domain protein [K12510]
- Plabr_2386: Type II secretion system F domain protein [K12511]
- Plabr_3268: Type II secretion system F domain protein [K12511]
- Plabr_4694: Type II secretion system F domain protein [K12511]
- Plabr_2890: UTP-GlnB uridylyltransferase, GlnD [K00990; EC 2.7.7.59]
- Plabr_2567: nitrogen regulatory protein P-II [K04751]
- Plabr_2891: nitrogen regulatory protein P-II [K04751]
- Plabr_1628: two component, sigma54 specific, transcriptional regulator, Fis family [K07712]
- Plabr_0883: L-glutamine synthetase [K01915; EC 6.3.1.2]
- Plabr_1096: L-glutamine synthetase [K01915; EC 6.3.1.2]
- Plabr_1581: glutamine synthetase catalytic region [K01915; EC 6.3.1.2]
- Plabr_1901: two component, sigma54 specific, transcriptional regulator, Fis family [K07713]
- Plabr_2759: sigma54 specific transcriptional regulator, Fis family [K07713]
- Plabr_3230: two component, sigma54 specific, transcriptional regulator, Fis family [K07714]
- Plabr_4717: RNA polymerase, sigma 54 subunit, RpoN/SigL [K03092]
- Plabr_1785: MCP methyltransferase, CheR-type [K00575; EC 2.1.1.80]
- Plabr_2255: methyl-accepting chemotaxis sensory transducer with Pas/Pac sensor [K03406]
- Plabr_2254: CheW protein [K03408]
- Plabr_2253: CheA signal transduction histidine kinase [K03407; EC 2.7.13.3]
- Plabr_0500: response regulator receiver protein [K03413]
- Plabr_1783: response regulator receiver protein [K03413]
- Plabr_3403: response regulator receiver protein [K03413]
- Plabr_1784: response regulator receiver modulated CheB methylesterase [K03412; EC 3.1.1.61, 3.5.1.44]
- Plabr_3581: multi-sensor signal transduction histidine kinase [K11354; EC 2.7.13.3]
- Plabr_3492: two component transcriptional regulator, LuxR family [K14987]
- Plabr_2191: transcriptional regulator, Crp/Fnr family [K10914]
- Plabr_2760: putative transcriptional regulator, Crp/Fnr family [K10914]
- Plabr_2185: integral membrane sensor signal transduction histidine kinase [K15011; EC 2.7.13.3]
- Plabr_4635: two component transcriptional regulator, Fis family [K15012]
- Plabr_3052: cytochrome c oxidase, cbb3-type, subunit I [K15862; EC 7.1.1.9]
- Plabr_3051: hypothetical protein [K00407]
- Plabr_3050: cytochrome c class I [K00406]
- Plabr_1583: cytochrome bd quinol oxidase subunit 1 apoprotein [K00425; EC 7.1.1.7]
- Plabr_1582: cytochrome bd quinol oxidase subunit 2 apoprotein [K00426; EC 7.1.1.7]
- Plabr_1793: polysaccharide export protein [K01991]
- Plabr_1690: glycoside hydrolase family 5 [K01179; EC 3.2.1.4]
- Plabr_2162: Hpt domain protein [K20976]
- Plabr_3467: Hpt domain protein [K20976]
